Pathway: Carbon fixation in photosynthetic organisms - Chlorobium phaeovibrioides
KEGG pathway pvi00710
Organism: Chlorobium phaeovibrioides (Prokaryotes > Bacteria > Chlorobiota > Chlorobium)
Genes are placed on KEGG's reference pathway by orthology. The organism may not use every step.
Class: Metabolism > Energy metabolism

Reductive pentose phosphate cycle (Calvin cycle) (module M00165, partly present)
1. CO2 + D-Ribulose 1,5-bisphosphate => 3-Phospho-D-glycerate. D-Ribulose 1,5-bisphosphate + CO2 + H2O <=> 2 3-Phospho-D-glycerate (R00024, EC 4.1.1.39). Catalysed by ribulose-bisphosphate carboxylase large chain: Cvib_0464.
2. 3-Phospho-D-glycerate => 3-Phospho-D-glyceroyl phosphate. ATP + 3-Phospho-D-glycerate <=> ADP + 3-Phospho-D-glyceroyl phosphate (R01512, EC 2.7.2.3). Catalysed by phosphoglycerate kinase: Cvib_1766.
3. 3-Phospho-D-glyceroyl phosphate => D-Glyceraldehyde 3-phosphate. D-Glyceraldehyde 3-phosphate + Orthophosphate + NAD+ <=> 3-Phospho-D-glyceroyl phosphate + NADH + H+ (R01061, EC 1.2.1.12). Catalysed by glyceraldehyde 3-phosphate dehydrogenase (phosphorylating): Cvib_1310.
4. D-Glyceraldehyde 3-phosphate <=> Glycerone phosphate (R01015, EC 5.3.1.1). Catalysed by triosephosphate isomerase (TIM): Cvib_1275.
5. D-Glyceraldehyde 3-phosphate + Glycerone phosphate => D-Fructose 1,6-bisphosphate. D-Fructose 1,6-bisphosphate <=> Glycerone phosphate + D-Glyceraldehyde 3-phosphate (R01068, EC 4.1.2.13). Catalysed by fructose-bisphosphate aldolase, class II: Cvib_0892.
6. D-Fructose 1,6-bisphosphate => D-Fructose 6-phosphate. D-Fructose 1,6-bisphosphate + H2O <=> D-Fructose 6-phosphate + Orthophosphate (R00762, EC 3.1.3.11). Catalysed by fructose-1,6-bisphosphatase I: Cvib_0509.
7. D-Fructose 6-phosphate + D-Glyceraldehyde 3-phosphate <=> D-Erythrose 4-phosphate + D-Xylulose 5-phosphate (R01067, EC 2.2.1.1). Catalysed by transketolase: Cvib_0765, Cvib_1035.
8. D-Erythrose 4-phosphate + Glycerone phosphate => Sedoheptulose 1,7-bisphosphate. Sedoheptulose 1,7-bisphosphate <=> Glycerone phosphate + D-Erythrose 4-phosphate (R01829, EC 4.1.2.13). Catalysed by fructose-bisphosphate aldolase, class II: Cvib_0892.
9. From the product of step 7: D-Erythrose 4-phosphate + D-Fructose 6-phosphate => Sedoheptulose 7-phosphate + D-Glyceraldehyde 3-phosphate. Sedoheptulose 7-phosphate + D-Glyceraldehyde 3-phosphate <=> D-Erythrose 4-phosphate + D-Fructose 6-phosphate (R08575, EC 2.2.1.2). Catalysed by transaldolase: Cvib_1728.
10. From the product of step 8: Sedoheptulose 1,7-bisphosphate => Sedoheptulose 7-phosphate. Reaction R01845. No gene is listed for this step.
11. Sedoheptulose 7-phosphate + D-Glyceraldehyde 3-phosphate <=> D-Ribose 5-phosphate + D-Xylulose 5-phosphate (R01641, EC 2.2.1.1). Catalysed by transketolase: Cvib_0765, Cvib_1035.
12. D-Ribose 5-phosphate <=> D-Ribulose 5-phosphate (R01056, EC 5.3.1.6). Catalysed by ribose 5-phosphate isomerase B: Cvib_0896.
13. From the product of step 11: D-Xylulose 5-phosphate => D-Ribulose 5-phosphate. D-Ribulose 5-phosphate <=> D-Xylulose 5-phosphate (R01529, EC 5.1.3.1). Catalysed by ribulose-phosphate 3-epimerase: Cvib_1438.
14. D-Ribulose 5-phosphate => D-Ribulose 1,5-bisphosphate. Reaction R01523. No gene is listed for this step.

Further reactions
* Oxaloacetate => (S)-Malate. (S)-Malate + NAD+ <=> Oxaloacetate + NADH + H+ (R00342, EC 1.1.1.37). Catalysed by malate dehydrogenase: Cvib_1331.
